Fatty acid beta-oxidation in Nitrosomonas eutropha C91

Class: Lipid metabolism. Proteins placed by automatic annotation (unreviewed entries).

Member: long-chain-acyl-CoA dehydrogenase (EC 1.3.8.8); medium-chain acyl-CoA dehydrogenase (EC 1.3.8.7). Genes: Neut_0703 (Q0AI57)
  a long-chain 2,3-saturated fatty acyl-CoA + oxidized [electron-transfer flavoprotein] + H(+) = a long-chain (2E)-enoyl-CoA + reduced [electron-transfer flavoprotein] [RHEA:17721]
  a medium-chain 2,3-saturated fatty acyl-CoA + oxidized [electron-transfer flavoprotein] + H(+) = a medium-chain (2E)-enoyl-CoA + reduced [electron-transfer flavoprotein] [RHEA:14477]
Member: 3-hydroxyacyl-CoA dehydrogenase (EC 1.1.1.35). Genes: Neut_0724 (Q0AI36)
  a (3S)-3-hydroxyacyl-CoA + NAD(+) = a 3-oxoacyl-CoA + NADH + H(+) [RHEA:22432]
